Pathway: Chloroalkane and chloroalkene degradation - Erwinia sp. E602
KEGG pathway erwe00625
Organism: Erwinia sp. E602 (Prokaryotes > Bacteria > Enterobacteria > Erwinia)
The steps and any description are KEGG's general ones. This genome's genes are matched to them by orthology.
Class: Metabolism > Xenobiotics biodegradation and metabolism

[Reactions]
- Chloroacetaldehyde => Chloroacetic acid. Chloroacetaldehyde + NAD+ + H2O <=> Chloroacetic acid + NADH + H+ (R05286, EC 1.2.1.3). Catalysed by aldehyde dehydrogenase (NAD+): GKQ23_09775.
- Chloroacetic acid => Glycolate. Chloroacetic acid + H2O <=> Glycolate + Hydrochloric acid (R05287, EC 3.8.1.2). Catalysed by 2-haloacid dehalogenase: GKQ23_09780.
- trans-3-Chloro-2-propene-1-ol => trans-3-Chloroallyl aldehyde. trans-3-Chloro-2-propene-1-ol + NAD+ <=> trans-3-Chloroallyl aldehyde + NADH + H+ (R05233, EC 1.1.1.1). Catalysed by S-(hydroxymethyl)glutathione dehydrogenase / alcohol dehydrogenase: GKQ23_08775; acetaldehyde dehydrogenase / alcohol dehydrogenase: adhE (GKQ23_13305).
- trans-3-Chloroallyl aldehyde => trans-3-Chloroacrylic acid. trans-3-Chloroallyl aldehyde + H2O <=> trans-3-Chloroacrylic acid + 2 H+ (R05237, EC 1.2.1.3). Catalysed by aldehyde dehydrogenase (NAD+): GKQ23_09775.
- cis-3-Chloro-2-propene-1-ol => cis-3-Chloroallyl aldehyde. cis-3-Chloro-2-propene-1-ol + NAD+ <=> cis-3-Chloroallyl aldehyde + NADH + H+ (R05234, EC 1.1.1.1). Catalysed by S-(hydroxymethyl)glutathione dehydrogenase / alcohol dehydrogenase: GKQ23_08775; acetaldehyde dehydrogenase / alcohol dehydrogenase: adhE.
- cis-3-Chloroallyl aldehyde => cis-3-Chloroacrylic acid. cis-3-Chloroallyl aldehyde + H2O <=> cis-3-Chloroacrylic acid + 2 H+ (R05238, EC 1.2.1.3). Catalysed by aldehyde dehydrogenase (NAD+): GKQ23_09775.
